Organism: Lactobacillus iners DSM 13335. Proteins placed by automatic annotation (unreviewed entries).

Member: D-alanine--D-alanine ligase (EC 6.3.2.4). Genes: ddlA (HMPREF0520_0346, C8PB76)
  2 D-alanine + ATP = D-alanyl-D-alanine + ADP + phosphate + H(+) [RHEA:11224]
Member: UDP-N-acetylmuramate dehydrogenase (EC 1.3.1.98). Genes: murB (HMPREF0520_0977, C8PD07)
  UDP-N-acetyl-alpha-D-muramate + NADP(+) = UDP-N-acetyl-3-O-(1-carboxyvinyl)-alpha-D-glucosamine + NADPH + H(+) [RHEA:12248]
Member: glutamate racemase (EC 5.1.1.3). Genes: murI (HMPREF0520_0807, C8PCI7)
  L-glutamate = D-glutamate [RHEA:12813]
Member: UDP-N-acetylmuramoyl-L-alanine--D-glutamate ligase (EC 6.3.2.9). Genes: murD (HMPREF0520_1159, C8PDI9)
  UDP-N-acetyl-alpha-D-muramoyl-L-alanine + D-glutamate + ATP = UDP-N-acetyl-alpha-D-muramoyl-L-alanyl-D-glutamate + ADP + phosphate + H(+) [RHEA:16429]
Member: UDP-N-acetylglucosamine 1-carboxyvinyltransferase (EC 2.5.1.7). Genes: murA (HMPREF0520_0751, C8PCD1)
  phosphoenolpyruvate + UDP-N-acetyl-alpha-D-glucosamine = UDP-N-acetyl-3-O-(1-carboxyvinyl)-alpha-D-glucosamine + phosphate [RHEA:18681]
Member: phospho-N-acetylmuramoyl-pentapeptide-transferase (EC 2.7.8.13). Genes: mraY (HMPREF0520_1160, C8PDJ0)
  UDP-N-acetyl-alpha-D-muramoyl-L-alanyl-gamma-D-glutamyl-L-lysyl-D-alanyl-D-alanine + di-trans,octa-cis-undecaprenyl phosphate = Mur2Ac(oyl-L-Ala-gamma-D-Glu-L-Lys-D-Ala-D-Ala)-di-trans,octa-cis-undecaprenyl diphosphate + UMP [RHEA:21920]
Member: undecaprenyldiphospho-muramoylpentapeptide beta-N-acetylglucosaminyltransferase (EC 2.4.1.227). Genes: murG (HMPREF0520_1158, C8PDI8)
  Mur2Ac(oyl-L-Ala-gamma-D-Glu-L-Lys-D-Ala-D-Ala)-di-trans,octa-cis-undecaprenyl diphosphate + UDP-N-acetyl-alpha-D-glucosamine = beta-D-GlcNAc-(1->4)-Mur2Ac(oyl-L-Ala-gamma-D-Glu-L-Lys-D-Ala-D-Ala)-di-trans,octa-cis-undecaprenyl diphosphate + UDP + H(+) [RHEA:23192]
Member: UDP-N-acetylmuramate--L-alanine ligase (EC 6.3.2.8). Genes: murC (HMPREF0520_0921, C8PCV1)
  UDP-N-acetyl-alpha-D-muramate + L-alanine + ATP = UDP-N-acetyl-alpha-D-muramoyl-L-alanine + ADP + phosphate + H(+) [RHEA:23372]
Member: UDP-N-acetylmuramoyl-tripeptide--D-alanyl-D-alanine ligase (EC 6.3.2.10). Genes: murF (HMPREF0520_0499, C8PBM9)
  D-alanyl-D-alanine + UDP-N-acetyl-alpha-D-muramoyl-L-alanyl-gamma-D-glutamyl-meso-2,6-diaminopimelate + ATP = UDP-N-acetyl-alpha-D-muramoyl-L-alanyl-gamma-D-glutamyl-meso-2,6-diaminopimeloyl-D-alanyl-D-alanine + ADP + phosphate + H(+) [RHEA:28374]
  UDP-N-acetyl-alpha-D-muramoyl-L-alanyl-gamma-D-glutamyl-L-lysine + D-alanyl-D-alanine + ATP = UDP-N-acetyl-alpha-D-muramoyl-L-alanyl-gamma-D-glutamyl-L-lysyl-D-alanyl-D-alanine + ADP + phosphate + H(+) [RHEA:16085]
Member: lipid II isoglutaminyl synthase (glutamine-hydrolyzing) (EC 6.3.5.13); glutaminase (EC 3.5.1.2). Genes: cobQ (HMPREF0520_0712, C8PC92)
  beta-D-GlcNAc-(1->4)-Mur2Ac(oyl-L-Ala-gamma-D-Glu-L-Lys-D-Ala-D-Ala)-di-trans,octa-cis-undecaprenyl diphosphate + L-glutamine + ATP + H2O = beta-D-GlcNAc-(1->4)-Mur2Ac(oyl-L-Ala-D-isoglutaminyl-L-Lys-D-Ala-D-Ala)-di-trans,octa-cis-undecaprenyl diphosphate + L-glutamate + ADP + phosphate + H(+) [RHEA:57928]
  L-glutamine + H2O = L-glutamate + NH4(+) [RHEA:15889]
Member: lipid II isoglutaminyl synthase (glutamine-hydrolyzing) (EC 6.3.5.13). Genes: murE2 (HMPREF0520_1197, C8PDM7)
  beta-D-GlcNAc-(1->4)-Mur2Ac(oyl-L-Ala-gamma-D-Glu-L-Lys-D-Ala-D-Ala)-di-trans,octa-cis-undecaprenyl diphosphate + L-glutamine + ATP + H2O = beta-D-GlcNAc-(1->4)-Mur2Ac(oyl-L-Ala-D-isoglutaminyl-L-Lys-D-Ala-D-Ala)-di-trans,octa-cis-undecaprenyl diphosphate + L-glutamate + ADP + phosphate + H(+) [RHEA:57928]
  beta-D-GlcNAc-(1->4)-Mur2Ac(oyl-L-Ala-gamma-D-Glu-L-Lys-D-Ala-D-Ala)-di-trans,octa-cis-undecaprenyl diphosphate + ATP = beta-D-GlcNAc-(1->4)-Mur2Ac(oyl-L-Ala-gamma-D-O-P-Glu-L-Lys-D-Ala-D-Ala)-di-trans,octa-cis-undecaprenyl diphosphate + ADP [RHEA:59488]
  beta-D-GlcNAc-(1->4)-Mur2Ac(oyl-L-Ala-gamma-D-O-P-Glu-L-Lys-D-Ala-D-Ala)-di-trans,octa-cis-undecaprenyl diphosphate + NH4(+) = beta-D-GlcNAc-(1->4)-Mur2Ac(oyl-L-Ala-D-isoglutaminyl-L-Lys-D-Ala-D-Ala)-di-trans,octa-cis-undecaprenyl diphosphate + phosphate + H(+) [RHEA:57932]
Other members. Genes: HMPREF0520_0624 (C8PC04), HMPREF0520_0760 (C8PCE0), murE (HMPREF0520_0861, C8PCP1)

Pathway: peptidoglycan biosynthesis (cell wall biogenesis) in Lactobacillus iners DSM 13335.
